Path2Models BMID000000140771: Lipopolysaccharide biosynthesis
Organism: Acinetobacter sp. (strain ADP1)
12 reactions and 21 genes.
The model assigns no subsystems; reactions are grouped by the KEGG pathway of their KEGG reaction, so a group may be only a fragment of its pathway. Arrows are two-way because the pipeline did not curate directions.

1. R05146, EC 2.3.1.-
   (KDO)2-(lauroyl)-lipid IVA + holo-[acyl-carrier protein] <-> a dodecanoyl-[acp] + (KDO)2-lipid IVA  (intracellular)
   Genes: lpxL or ACIAD_RS12000 or MetaCyc_GJVV_450_MONOMER or MetaCyc_GJVV_2455_MONOMER

2. CMP-3-deoxy-D-manno-oct-2-ulosonate:(KDO)-lipid IVA 3-deoxy-D-manno-oct-2-ulosonate transferase, EC 2.4.99.13
   H(+) + CMP + (KDO)2-lipid IVA <-> (KDO)-lipid IVA + CMP-3-deoxy-D-manno-octulosonate  (intracellular)
   Genes: ACIAD_RS15740

3. CTP:3-deoxy-D-manno-octulosonate cytidylyltransferase, EC 2.7.7.38
   H(+) + diphosphate(3-) + CMP-3-deoxy-D-manno-octulosonate <-> CTP(3-) + 3-deoxy-D-manno-octulosonate  (intracellular)
   Genes: kdsB or MetaCyc_GJVV_2215_MONOMER

4. 3-Deoxy-D-manno-octulosonate-8-phosphate 8-phosphohydrolase, EC 3.1.3.45
   phosphate + 3-deoxy-D-manno-octulosonate <-> 8-phosphonato-3-deoxy-D-manno-oct-2-ulosonate(3-) + H2O  (intracellular)
   Genes: ACIAD_RS06845 or MetaCyc_GJVV_1407_MONOMER

5. phosphoenolpyruvate:D-arabinose-5-phosphate C-(1-carboxyvinyl)transferase (phosphate-hydrolysing, 2-carboxy-2-oxoethyl-forming), EC 2.5.1.55, 4.1.2.16
   D-arabinose 5-phosphate + H2O + phosphoenolpyruvate <-> 8-phosphonato-3-deoxy-D-manno-oct-2-ulosonate(3-) + phosphate  (intracellular)
   Genes: kdsA or MetaCyc_GJVV_1896_MONOMER

6. CMP-3-deoxy-D-manno-oct-2-ulosonate:lipid IVA 3-deoxy-D-manno-oct-2-ulosonate transferase, EC 2.4.99.12
   H(+) + (KDO)-lipid IVA + CMP <-> lipid IVA(4-) + CMP-3-deoxy-D-manno-octulosonate  (intracellular)
   Genes: ACIAD_RS15740

7. ATP:2,3,2',3'-tetrakis(3-hydroxytetradecanoyl)-D-glucosaminyl-beta-D-1,6-glucosaminyl-alpha-phosphate 4-O'-phosphotransferase, EC 2.7.1.130
   H(+) + lipid IVA(4-) + ADP <-> lipid A disaccharide + ATP  (intracellular)
   Genes: lpxK or MetaCyc_GJVV_2216_MONOMER

8. UDP-2,3-bis(3-hydroxytetradecanoyl)glucosamine:2,3-bis-(3-hydroxytetradecanoyl)-alpha-D-glucosaminyl-1-phosphate 2,3-bis(3-hydroxytetradecanoyl)-glucosaminyltransferase, EC 2.4.1.182
   H(+) + lipid A disaccharide + UDP <-> UDP-2,3-bis(3-hydroxytetradecanoyl)-D-glucosamine(2-) + lipid X(2-)  (intracellular)
   Genes: lpxB or MetaCyc_GJVV_2180_MONOMER

9. UDP-2,3-bis[(3R)-3-hydroxymyristoyl]-alpha-D-glucosamine 2,3-bis[(3R)-3-hydroxymyristoyl]-beta-D-glucosaminyl 1-phosphate phosphohydrolase, EC 3.6.1.54
   2 H(+) + lipid X(2-) + UMP(2-) <-> UDP-2,3-bis(3-hydroxytetradecanoyl)-D-glucosamine(2-) + H2O  (intracellular)
   Genes: ACIAD_RS08850 or MetaCyc_GJVV_1821_MONOMER

10. (3R)-3-hydroxymyristoyl-[acyl-carrier protein]:UDP-3-O-[(3R)-3-hydroxymyristoyl]-alpha-D-glucosamine N-acetyltransferase, EC 2.3.1.191
   UDP-2,3-bis(3-hydroxytetradecanoyl)-D-glucosamine(2-) + holo-[acyl-carrier protein] <-> (3R)-3-Hydroxytetradecanoyl-[acyl-carrier protein] + UDP-3-O-[(3R)-3-hydroxytetradecanoyl]-D-glucosamine(1-)  (intracellular)
   Genes: lpxD

11. (R)-3-Hydroxytetradecanoly-[acyl-carrier-protein]:UDP-N-acetyl-glucosamine 3-O-(3-hydroxytetradecanoyl)transferase, EC 2.3.1.129
   UDP-3-O-[(3R)-3-hydroxytetradecanoyl]-N-acetyl-alpha-D-glucosamine + holo-[acyl-carrier protein] <-> (3R)-3-Hydroxytetradecanoyl-[acyl-carrier protein] + UDP-N-acetyl-alpha-D-glucosamine(2-)  (intracellular)
   Genes: lpxA

12. UDP-3-O-[(3R)-3-hydroxymyristoyl]-N-acetylglucosamine amidohydrolase, EC 3.5.1.108
   H2O + UDP-3-O-[(3R)-3-hydroxytetradecanoyl]-N-acetyl-alpha-D-glucosamine <-> UDP-3-O-[(3R)-3-hydroxytetradecanoyl]-D-glucosamine(1-) + acetate  (intracellular)
   Genes: lpxC or MetaCyc_GJVV_3248_MONOMER

Genes: kdsB, MetaCyc_GJVV_2215_MONOMER, ACIAD_RS06845, MetaCyc_GJVV_1407_MONOMER, lpxK, MetaCyc_GJVV_2216_MONOMER, lpxB, MetaCyc_GJVV_2180_MONOMER, lpxL, ACIAD_RS12000, MetaCyc_GJVV_450_MONOMER, MetaCyc_GJVV_2455_MONOMER, ACIAD_RS15740, ACIAD_RS08850, MetaCyc_GJVV_1821_MONOMER, kdsA, MetaCyc_GJVV_1896_MONOMER, lpxD, lpxC, MetaCyc_GJVV_3248_MONOMER, lpxA